Pathway: Novobiocin biosynthesis - Arcticibacterium luteifluviistationis
KEGG pathway als00401
Organism: Arcticibacterium luteifluviistationis (Prokaryotes > Bacteria > Bacteroidota > Arcticibacterium)
The steps and any description are KEGG's general ones. This genome's genes are matched to them by orthology.
Class: Metabolism > Biosynthesis of other secondary metabolites

Reactions:
  L-Tyrosine <=> 3-(4-Hydroxyphenyl)pyruvate. L-Tyrosine + 2-Oxoglutarate <=> 3-(4-Hydroxyphenyl)pyruvate + L-Glutamate (R00734, EC 2.6.1.1, 2.6.1.9). Catalysed by aspartate aminotransferase: DJ013_15660; histidinol-phosphate aminotransferase: hisC (DJ013_01365), DJ013_14155.
